# Protein modification > acetylation > NatC N-terminal acetylase complex

Organism: Saccharum spontaneum
Source: MapMan bin assignment (PLAZA 5.0)

Protein modification > acetylation > NatC N-terminal acetylase complex > catalytic component NAA30 (4):
Sspon.06G0014660-1A, Sspon.06G0014660-3D, Sspon.06G0014660-1P, Sspon.06G0014660-2C

Protein modification > acetylation > NatC N-terminal acetylase complex > auxiliary component NAA35 (3):
Sspon.04G0001330-1A, Sspon.04G0001330-2B, Sspon.04G0001330-3D

Identifier: 18.2.3
Parent bin: Protein modification > acetylation
Child terms with annotated genes: Protein modification > acetylation > NatC N-terminal acetylase complex > catalytic component NAA30 (4); Protein modification > acetylation > NatC N-terminal acetylase complex > auxiliary component NAA35 (3)
